A KEGG organism pathway
Organism: Capnocytophaga haemolytica (Prokaryotes > Bacteria > Bacteroidota > Capnocytophaga)
Genes are placed on KEGG's reference pathway by orthology. The organism may not use every step.

Reaction sequence 1
1) Dimethylallyl diphosphate + Isopentenyl diphosphate => Geranyl diphosphate. Dimethylallyl diphosphate + Isopentenyl diphosphate <=> Diphosphate + Geranyl diphosphate (R01658, EC 2.5.1.1). Catalysed by geranylgeranyl diphosphate synthase, type II: AXF12_09475.
2) Geranyl diphosphate + Isopentenyl diphosphate => trans,trans-Farnesyl diphosphate. Geranyl diphosphate + Isopentenyl diphosphate <=> Diphosphate + trans,trans-Farnesyl diphosphate (R02003, EC 2.5.1.10). Catalysed by geranylgeranyl diphosphate synthase, type II: AXF12_09475.
3) trans,trans-Farnesyl diphosphate + Isopentenyl diphosphate => Geranylgeranyl diphosphate. trans,trans-Farnesyl diphosphate + Isopentenyl diphosphate <=> Diphosphate + Geranylgeranyl diphosphate (R02061, EC 2.5.1.29). Catalysed by geranylgeranyl diphosphate synthase, type II: AXF12_09475.

Further reactions
* (S)-3-Hydroxy-3-methylglutaryl-CoA <=> (R)-Mevalonate. (R)-Mevalonate + CoA + 2 NAD+ <=> (S)-3-Hydroxy-3-methylglutaryl-CoA + 2 NADH + 2 H+ (R02081, EC 1.1.1.88). Catalysed by hydroxymethylglutaryl-CoA reductase: AXF12_00735.
* (R)-Mevalonate => (R)-5-Phosphomevalonate. ATP + (R)-Mevalonate <=> ADP + (R)-5-Phosphomevalonate (R02245, EC 2.7.1.36). Catalysed by mevalonate kinase: AXF12_00400.
* Isopentenyl diphosphate <=> Dimethylallyl diphosphate (R01123, EC 5.3.3.2). Catalysed by isopentenyl-diphosphate Delta-isomerase: AXF12_08060.
* D-Glyceraldehyde 3-phosphate + Pyruvate <=> 1-Deoxy-D-xylulose 5-phosphate. Pyruvate + D-Glyceraldehyde 3-phosphate <=> 1-Deoxy-D-xylulose 5-phosphate + CO2 (R05636, EC 2.2.1.7). Catalysed by 1-deoxy-D-xylulose-5-phosphate synthase: AXF12_10060.
* (R)-5-Diphosphomevalonate => Isopentenyl diphosphate. ATP + (R)-5-Diphosphomevalonate <=> ADP + Orthophosphate + Isopentenyl diphosphate + CO2 (R01121, EC 4.1.1.33). Catalysed by diphosphomevalonate decarboxylase: AXF12_00360.
* trans,trans-Farnesyl diphosphate => di-trans,poly-cis-Undecaprenyl diphosphate. trans,trans-Farnesyl diphosphate + 8 Isopentenyl diphosphate <=> di-trans,poly-cis-Undecaprenyl diphosphate + 8 Diphosphate (R06447, EC 2.5.1.31). Catalysed by undecaprenyl diphosphate synthase: AXF12_10435.
* trans,trans-Farnesyl diphosphate => all-trans-Octaprenyl diphosphate. trans,trans-Farnesyl diphosphate + 5 Isopentenyl diphosphate <=> all-trans-Octaprenyl diphosphate + 5 Diphosphate (R09248, EC 2.5.1.90). Catalysed by octaprenyl-diphosphate synthase: AXF12_01105.

Name of this pathway: Terpenoid backbone biosynthesis - Capnocytophaga haemolytica
KEGG pathway chg00900
Class: Metabolism > Metabolism of terpenoids and polyketides

Modules complete in this genome
* C10-C20 isoprenoid biosynthesis, bacteria (M00364)
